Organism: Coffea canephora
Source: MapMan bin assignment (PLAZA 5.0)

Genes assigned to this bin (1):
- Cc07_g13020

MapMan bin: Lipid metabolism > lipid droplet-associated activities > associated factor (LDIP)
Identifier: 5.9.6
Parent bin: Lipid metabolism > lipid droplet-associated activities
